# root resorption

Organism: Mus musculus
Source: Rat Genome Database disease ontology annotations
Evidence codes: ISO sequence orthology

Resorption in which cementum or dentin is lost from the root of a tooth owing to cementoclastic or osteoclastic activity in conditions such as trauma of occlusion or neoplasms. (Dorland, 27th ed)

Genes annotated directly (2):
- Tnf (tumor necrosis factor): ISO PMID:22372265
- Tnfrsf1a (tumor necrosis factor receptor superfamily, member 1a): ISO PMID:22372265

Identifier: DOID:14550
Parent terms: is a tooth resorption
